Macrococcus sp. 21KM1573
========================

Carbohydrate-active enzymes of this genome, by CAZy family (locus or protein name [GenBank protein]).
Taxonomy ID: 3395464
Lineage: cellular organisms; Bacteria; Bacillati; Bacillota; Bacilli; Caryophanales; Staphylococcaceae; Macrococcus; unclassified Macrococcus
Glycoside Hydrolases (GH) in 15 proteins; GlycosylTransferases (GT) in 25 proteins; Polysaccharide Lyases (PL) in 1 proteins; Carbohydrate Esterases (CE) in 2 proteins; Carbohydrate-Binding Modules (CBM) in 8 proteins

GH1
  ACMGE6_01860 [XNZ56335.1]
GH3
  ACMGE6_09070 [XNZ55332.1]
GH13
  ACMGE6_03355 [XNZ57139.1]
  ACMGE6_02495 [XNZ56451.1]
  ACMGE6_04875 (TreC) [XNZ56906.1]
GH32
  ACMGE6_06565 [XNZ57160.1]
GH73
  ACMGE6_00355 [XNZ56048.1]
  ACMGE6_01645 [XNZ56297.1]
  ACMGE6_08150 [XNZ55155.1]
GHnc
  ACMGE6_00625 [XNZ56100.1]
  ACMGE6_11935 [XNZ55878.1]
GT2
  ACMGE6_00310 [XNZ56040.1]
  ACMGE6_00265 [XNZ56031.1]
  ACMGE6_11705 [XNZ55835.1]
  ACMGE6_04315 [XNZ56799.1]
GT4
  ACMGE6_00320 [XNZ56042.1]
  ACMGE6_10170 (BshA) [XNZ55541.1]
  ACMGE6_05815 (GtfA) [XNZ57075.1]
  ACMGE6_05950 [XNZ57100.1]
  ACMGE6_05970 [XNZ57104.1]
  ACMGE6_00325 [XNZ56043.1]
  ACMGE6_00260 [XNZ56030.1]
  ACMGE6_06095 (GtfA) [XNZ54804.1]
  ACMGE6_05875 [XNZ57085.1]
GT5
  ACMGE6_12125 [XNZ55916.1]
GT8
  ACMGE6_05820 (GtfB) (fragment) [XNZ57076.1]
  ACMGE6_06100 (GtfB) [XNZ54805.1]
GT28
  ACMGE6_00445 [XNZ56065.1]
  ACMGE6_10380 [XNZ55580.1]
GT35
  ACMGE6_12120 [XNZ55915.1]
GT51
  ACMGE6_08445 [XNZ55212.1]
  ACMGE6_10215 [XNZ55550.1]
  ACMGE6_07230 [XNZ55013.1]
GT119
  ACMGE6_06410 [XNZ54865.1]
  ACMGE6_12415 [XNZ55971.1]
GTnc
  ACMGE6_00275 (fragment) [XNZ56033.1]
PLnc
  ACMGE6_00300 (fragment) [XNZ56038.1]
CE4
  ACMGE6_05730 [XNZ57058.1]
CE9
  ACMGE6_07535 (NagA) [XNZ55045.1]
CBM48+GH13
  ACMGE6_12140 (GlgB) [XNZ55919.1]
  ACMGE6_12145 (PulA) [XNZ55920.1]
CBM50
  ACMGE6_10025 [XNZ55514.1]
  ACMGE6_01965 [XNZ56355.1]
CBM50+CBM50
  ACMGE6_01145 [XNZ56199.1]
CBM50+CBM50+CBM50
  ACMGE6_05790 [XNZ57070.1]
CBM50+CBM50+GH23
  ACMGE6_06360 [XNZ54856.1]
CBM50+GHnc
  ACMGE6_06365 [XNZ54857.1]